Hypericibacter-adhaerens (paromita98/RECONSTRUCTION-OF-GENOME-SCALE-METABOLIC-MODEL): menaquinol-9 biosynthesis
Organism: Hypericibacter adhaerens
3 reactions and 1 gene.

1. rxn04674, EC 2.1.1.163
   S-Adenosyl-L-methionine + Demethylphylloquinone → H+ + S-Adenosyl-homocysteine + Vitamin K1  (cytosol)
   Genes: NZ_CP042582_1_5861516_5860770

2. S-adenosylmethione:2-demthylmenaquinole methyltransferase (menaquinone 8), EC 2.1.1.163
   S-Adenosyl-L-methionine + 2-Demethylmenaquinol 8 → H+ + S-Adenosyl-homocysteine + Menaquinol 8  (cytosol)
   Genes: NZ_CP042582_1_5861516_5860770

3. RXN-9220, EC 2.1.1.163
   S-Adenosyl-L-methionine + 2-[(2E,6E,10E,14E,18E)-3,7,11,15,19,23-hexamethyltetracosa-2,6,10,14,18,22-hexaen-1-yl]naphthalene-1,4-diol → H+ + S-Adenosyl-homocysteine + Menaquinol6  (cytosol)
   Genes: NZ_CP042582_1_5861516_5860770